Organism: Allosphingosinicella indica. Proteins placed by automatic annotation (unreviewed entries).

Sub-pathway: L-homoserine from L-aspartate
Step 1 of 3: aspartate kinase (EC 2.7.2.4). Genes: SAMN06295910_2219 (A0A1X7GTX8)
  L-aspartate + ATP = 4-phospho-L-aspartate + ADP [RHEA:23776]
Step 2 of 3: aspartate-semialdehyde dehydrogenase (EC 1.2.1.11). Genes: asd (SAMN06295910_2420, A0A1X7GX45)
  L-aspartate 4-semialdehyde + phosphate + NADP(+) = 4-phospho-L-aspartate + NADPH + H(+) [RHEA:24284]

Not placed at a step:
Other members. Genes: SAMN06295910_0587 (A0A1X7FZR3)

Pathway: L-methionine biosynthesis via de novo pathway (amino-acid biosynthesis) in Allosphingosinicella indica.
